Pathway: Glycine, serine and threonine metabolism - Thalassospira tepidiphila
KEGG pathway ttb00260
Organism: Thalassospira tepidiphila (Prokaryotes > Bacteria > Alphaproteobacteria > Thalassospira)
Genes are placed on KEGG's reference pathway by orthology. The organism may not use every step.
Only part of this genome's gene assignments is listed here.
Class: Metabolism > Amino acid metabolism

Serine is derived from 3-phospho-D-glycerate, an intermediate of glycolysis, and glycine is derived from serine. Threonine is an essential amino acid, which animals cannot synthesize. In bacteria and plants, threonine is derived from aspartate.

Ectoine biosynthesis, aspartate => ectoine (module M00033, complete in this genome):
(1) L-Aspartate => 4-Phospho-L-aspartate. ATP + L-Aspartate <=> ADP + 4-Phospho-L-aspartate (R00480, EC 2.7.2.4). Catalysed by aspartate kinase: MACH01_16960, MACH01_27220.
(2) 4-Phospho-L-aspartate => L-Aspartate 4-semialdehyde. L-Aspartate 4-semialdehyde + Orthophosphate + NADP+ <=> 4-Phospho-L-aspartate + NADPH + H+ (R02291, EC 1.2.1.11). Catalysed by aspartate-semialdehyde dehydrogenase: asd_1 (MACH01_01400), asd_2 (MACH01_03000).
(3) L-Aspartate 4-semialdehyde => L-2,4-Diaminobutanoate. L-Glutamate + L-Aspartate 4-semialdehyde <=> 2-Oxoglutarate + L-2,4-Diaminobutanoate (R06977, EC 2.6.1.76). Catalysed by diaminobutyrate-2-oxoglutarate transaminase: ectB (MACH01_16980).
(4) L-2,4-Diaminobutanoate => N(gamma)-Acetyldiaminobutyrate. L-2,4-Diaminobutanoate + Acetyl-CoA <=> N(gamma)-Acetyldiaminobutyrate + CoA (R06978, EC 2.3.1.178). Catalysed by L-2,4-diaminobutyric acid acetyltransferase: ectA (MACH01_16990).
(5) N(gamma)-Acetyldiaminobutyrate => Ectoine. N(gamma)-Acetyldiaminobutyrate <=> H2O + Ectoine (R06979, EC 4.2.1.108). Catalysed by L-ectoine synthase: ectC (MACH01_16970).

Betaine biosynthesis, choline => betaine (module M00555, complete in this genome):
(1) Choline => Betaine aldehyde. Choline + Acceptor <=> Betaine aldehyde + Reduced acceptor (R01025, EC 1.1.99.1). Catalysed by choline dehydrogenase: betA (MACH01_15000).
(2) Betaine aldehyde => Betaine. Betaine aldehyde + NAD+ + H2O <=> Betaine + NADH + 2 H+ (R02565, EC 1.2.1.8). Catalysed by betaine-aldehyde dehydrogenase: betB (MACH01_14990). Alternatively: Betaine aldehyde + NADP+ + H2O <=> Betaine + NADPH + 2 H+ (R02566, EC 1.2.1.8). Catalysed by betaine-aldehyde dehydrogenase: betB.

Threonine biosynthesis, aspartate => homoserine => threonine (module M00018, partly present):
(1) L-Aspartate => 4-Phospho-L-aspartate. Reaction R00480 (MACH01_16960, MACH01_27220), as in step 1 of module M00033.
(2) 4-Phospho-L-aspartate => L-Aspartate 4-semialdehyde. Reaction R02291 (asd_1, asd_2), as in step 2 of module M00033.
(3) L-Aspartate 4-semialdehyde <=> L-Homoserine. L-Homoserine + NAD+ <=> L-Aspartate 4-semialdehyde + NADH + H+ (R01773, EC 1.1.1.3). Catalysed by homoserine dehydrogenase: MACH01_20570. Alternatively: L-Homoserine + NADP+ <=> L-Aspartate 4-semialdehyde + NADPH + H+ (R01775, EC 1.1.1.3). Catalysed by homoserine dehydrogenase: MACH01_20570.
(4) L-Homoserine => O-Phospho-L-homoserine. ATP + L-Homoserine <=> ADP + O-Phospho-L-homoserine (R01771, EC 2.7.1.39). Catalysed by homoserine kinase type II: thrB (MACH01_32610).
(5) O-Phospho-L-homoserine => L-Threonine. Reaction R01466.

Betaine degradation, bacteria, betaine => pyruvate (module M00975, partly present):
(1) Betaine => N,N-Dimethylglycine. Reaction R13016.
(2) N,N-Dimethylglycine => Sarcosine. Reaction R01564 or R01565 or R13028.
(3) Sarcosine => Glycine. Sarcosine + H2O + Oxygen <=> Glycine + Formaldehyde + Hydrogen peroxide (R00610, EC 1.5.3.1). Catalysed by sarcosine oxidase, subunit alpha: soxA_3 (MACH01_29300); sarcosine oxidase, subunit beta: soxB_2 (MACH01_29320); sarcosine oxidase, subunit delta: soxD (MACH01_29310); sarcosine oxidase, subunit gamma: soxG (MACH01_29290). Alternatively: Sarcosine + Tetrahydrofolate + Oxygen <=> Glycine + 5,10-Methylenetetrahydrofolate + Hydrogen peroxide (R12967, EC 1.5.3.24). Catalysed by sarcosine oxidase, subunit alpha: soxA_3; sarcosine oxidase, subunit beta: soxB_2; sarcosine oxidase, subunit delta: soxD; sarcosine oxidase, subunit gamma: soxG.
(4) Glycine <=> L-Serine. 5,10-Methylenetetrahydrofolate + Glycine + H2O <=> Tetrahydrofolate + L-Serine (R00945, EC 2.1.2.1). Catalysed by glycine hydroxymethyltransferase: glyA2 (MACH01_16630).
(5) L-Serine => Pyruvate. L-Serine <=> Pyruvate + Ammonia (R00220, EC 4.3.1.19). Catalysed by threonine dehydratase: MACH01_19640.

Serine biosynthesis, glycerate-3P => serine (module M00020, partly present):
(1) 3-Phospho-D-glycerate <=> 3-Phosphonooxypyruvate. 3-Phospho-D-glycerate + NAD+ <=> 3-Phosphonooxypyruvate + NADH + H+ (R01513, EC 1.1.1.95). Catalysed by D-3-phosphoglycerate dehydrogenase / 2-oxoglutarate reductase: serA (MACH01_12660).
(2) 3-Phosphonooxypyruvate <=> O-Phospho-L-serine. O-Phospho-L-serine + 2-Oxoglutarate <=> 3-Phosphonooxypyruvate + L-Glutamate (R04173, EC 2.6.1.52). Catalysed by phosphoserine aminotransferase: serC (MACH01_19600).
(3) O-Phospho-L-serine => L-Serine. Reaction R00582.

Further reactions:
  L-Aspartate 4-semialdehyde => L-Aspartate. L-Aspartate 4-semialdehyde + NAD+ + H2O <=> L-Aspartate + NADH + H+ (R09805, EC 1.2.1.-). Catalysed by aspartate-semialdehyde dehydrogenase: MACH01_05570.
  Glycine + Lipoylprotein <=> [Protein]-S8-aminomethyldihydrolipoyllysine + CO2 (R03425, EC 1.4.4.2). Catalysed by glycine cleavage system P protein (glycine dehydrogenase) subunit 1: gcvPA (MACH01_32550).
  Dihydrolipoylprotein => Lipoylprotein. Dihydrolipoylprotein + NAD+ <=> Lipoylprotein + NADH + H+ (R03815, EC 1.8.1.4). Catalysed by dihydrolipoyl dehydrogenase: MACH01_02310, MACH01_16050.
  Aminoacetone => Methylglyoxal. Aminoacetone + H2O + Oxygen <=> Methylglyoxal + Ammonia + Hydrogen peroxide (R02529, EC 1.4.3.21). Catalysed by primary-amine oxidase: MACH01_20960.
  Creatine => Sarcosine. Creatine + H2O <=> Sarcosine + Urea (R01566, EC 3.5.3.3). Catalysed by creatinase: MACH01_00340.
  Glycine => 5-Aminolevulinate. Succinyl-CoA + Glycine <=> 5-Aminolevulinate + CoA + CO2 (R00830, EC 2.3.1.37). Catalysed by 5-aminolevulinate synthase: MACH01_22840.
  L-Threonine => 2-Oxobutanoate. L-Threonine <=> 2-Oxobutanoate + Ammonia (R00996, EC 4.3.1.19). Catalysed by threonine dehydratase: MACH01_19640.
  L-Serine => L-Tryptophan. L-Serine + Indoleglycerol phosphate <=> L-Tryptophan + D-Glyceraldehyde 3-phosphate + H2O (R02722, EC 4.2.1.20). Catalysed by tryptophan synthase alpha chain: trpA (MACH01_36350); tryptophan synthase beta chain: trpB (MACH01_36340).
  D-Glycerate <=> Hydroxypyruvate. D-Glycerate + NAD+ <=> Hydroxypyruvate + NADH + H+ (R01388, EC 1.1.1.81). Catalysed by glyoxylate/hydroxypyruvate reductase: MACH01_37910.
  D-Glycerate <=> Hydroxypyruvate. D-Glycerate + NADP+ <=> Hydroxypyruvate + NADPH + H+ (R01392, EC 1.1.1.79, 1.1.1.81). Catalysed by glyoxylate/hydroxypyruvate reductase: MACH01_37910.
  2-Phospho-D-glycerate <=> 3-Phospho-D-glycerate (R01518, EC 5.4.2.12). Catalysed by 2,3-bisphosphoglycerate-independent phosphoglycerate mutase: gpmI (MACH01_03410).

Other genes on the map:
  gcvH (MACH01_32560): glycine cleavage system H protein [K02437]

Modules complete in this genome:
  Ectoine biosynthesis, aspartate => ectoine (M00033)
  Betaine biosynthesis, choline => betaine (M00555)
  Ectoine degradation, ectoine => aspartate (M00919)
